1-deoxy-D-xylulose 5-phosphate biosynthesis in Cytobacillus dafuensis

Class: Metabolic intermediate biosynthesis. Proteins placed by automatic annotation (unreviewed entries).

Sub-pathway: 1-deoxy-D-xylulose 5-phosphate from D-glyceraldehyde 3-phosphate and pyruvate
Step 1 of 1: 1-deoxy-D-xylulose-5-phosphate synthase (EC 2.2.1.7). Genes: dxs (FSZ17_15685, A0A5B8Z8F9)
  D-glyceraldehyde 3-phosphate + pyruvate + H(+) = 1-deoxy-D-xylulose 5-phosphate + CO2 [RHEA:12605]
